Organism: Lupinus albus
Source: MapMan bin assignment (PLAZA 5.0)

Genes assigned to this bin (2):
- Lalb_Chr06g0167771
- Lalb_Chr15g0090631

MapMan bin: Chromatin organisation > DNA methylation > ROS1-mediated DNA demethylation > ROS1-recruitment complex > component IDM2/IDM3
Identifier: 12.5.3.2.3
Parent bin: Chromatin organisation > DNA methylation > ROS1-mediated DNA demethylation > ROS1-recruitment complex
